GDP-L-galactose biosynthesis

Organism: Oryza barthii
Source: ObarthiiCyc enzyme list, placed on PMN pathways by enzyme name (computationally predicted pathway/genome database)
The source copy stores no step order; order and directions below are inferred from shared metabolites.

Identifier: PWY-5115
Pathway class: GDP-sugar Biosynthesis
Linked pathways: GDP-α-D-mannose -> GDP-mannose biosynthesis; GDP-β-L-galactose -> L-ascorbate biosynthesis I (L-galactose pathway)
Evidence in the reference record: computational

Summary (from the reference record of this pathway):
General Information: GDP-L-galactose is a nucleotide-sugar that is used as biosynthetic precursor of L-galactosyl residues in polysaccharides and oligosaccharides in plants [PMID 15134748, 14991405]. The L-galactosyl residues of cell wall polysaccharides, as well as those of glycoproteins only represent relatively minor components of those compounds, which helps explain the relative scarcity of information available concerning their biosynthesis. Importantly, GDP-L-galactose is also used in L-ascorbate biosynthesis I (L-galactose pathway) in plants. Enzymatic steps: The key enzyme for the conversion of GDP-D-mannose to GDP-L-galactose is the bifunctional GDP-D-mannose 3",5"-epimerase (GME) which catalyzes the reversible, dual epimerization of GDP-D-mannose into both GDP-L-galactose and GDP-L-gulose [PMID 12954627, 16413588].

Steps:
1. GDP-β-L-gulose <=> GDP-α-D-mannose (EC 5.1.3; RXN-7771)
   no enzyme is linked to this step in the database
2. GDP-α-D-mannose <=> GDP-β-L-galactose (EC 5.1.3.18; RXN-1882)
   enzyme: GDP-D-mannose:GDP-L-gulose epimerase, encoded by OBART11G18510, OBART10G10070

Genes (2): OBART11G18510, OBART10G10070
